Organism: Lactuca sativa

Inferred computationally, by protein orthology, from the curated rice pathway; names of forms and residue numbers follow that pathway's proteins.

Steps, following the curated links (steps without a link are placed after those that make their inputs):

Reaction 1: glutamate 5-kinase
Inputs: L-Glu + ATP
Outputs: L-glutamate-5-phosphate + ADP
Takes place in: cytosol
Enzyme or catalyst: gene-LSAT_8X84340, glutamate 5-kinase activity (EC 2.7.2.11)
Where:
  L-Glu = L-glutamate(1-)
  L-glutamate-5-phosphate = L-gamma-glutamyl phosphate
Follows, from another pathway: Glutaminase
Next: step 2

Reaction 2: glutamate-5-semialdehyde dehydrogenase
Inputs: L-glutamate-5-phosphate + NADPH + H+
Outputs: L-Glu5S + Pi + NADP+
Takes place in: cytosol
Enzyme or catalyst: gene-LSAT_8X84340, glutamate-5-semialdehyde dehydrogenase (NADP+) activity (EC 1.2.1.41)
Where:
  L-Glu5S = L-glutamic 5-semialdehyde zwitterion

Reaction 3: pyrroline-5-carboxylate reductase
Inputs: 1PYR-5COOH + NAD(P)H + H+
Outputs: L-Pro + NAD(P)+
Takes place in: cytosol
Enzyme or catalyst: gene-LSAT_4X129320, pyrroline-5-carboxylate reductase activity (EC 1.5.1.2)
Where:
  1PYR-5COOH = (S)-1-pyrroline-5-carboxylate
  NAD(P)H = any of NADH, NADPH
  L-Pro = L-proline zwitterion
  NAD(P)+ = any of NAD+, NADP+

Members (2): gene-LSAT_4X129320, gene-LSAT_8X84340

Pathway: Proline biosynthesis I
Plant Reactome R-LSA-1119631; GO: L-proline biosynthetic process (GO:0055129)

Parent pathway: Amino acid biosynthesis